EMBL GEMs Thermanaerovibrio acidaminovorans DSM 6589: Lysine biosynthesis
Organism: Thermanaerovibrio acidaminovorans DSM 6589
3 reactions and 2 genes.
The model file names no subsystems; reactions are grouped by the subsystem or pathway that their identifiers have in BiGG, VMH, KEGG or MetaCyc, so a group may be only a fragment of its pathway.

reaction | equation | compartment | EC | gene rule | PMID
L-2,3,4,5-tetrahydrodipicolinate N2-acetyltransferase | Acetyl-CoA + H2O + 2,3,4,5-Tetrahydrodipicolinate → CoA + N-Acetyl-L-2-amino-6-oxopimelate | cytosol | 2.3.1.89 | YP_003317219.1 | -
E N-acetyl-L,L-diaminopimelate aminotransferase | L-Glutamate + N-Acetyl-L-2-amino-6-oxopimelate ⇌ 2-Oxoglutarate + N6-Acetyl-LL-2,6-diaminoheptanedioate | cytosol | 2.6.1.- | YP_003316968.1 | -
N-acetyl-L,L-diaminopimelate deacetylase | H2O + N6-Acetyl-LL-2,6-diaminoheptanedioate ⇌ LL-2,6-Diaminoheptanedioate + Acetate | cytosol | 3.5.1.47 | - | -